Na+-translocating Fd:NADH oxidoreductase in Chimaeribacter arupi DSM 115072

Genome GCF_030582835.1 (Gammaproteobacteria); 6 of 6 orthologous groups present.

- RnfA, Na+-translocating ferredoxin:NAD+ oxidoreductase RNF, RnfA subunit (COG4657; EC 7.2.1.2): P0E69_RS10810 (WP_072933084.1, 193 aa)
  2 reduced [2Fe-2S]-[ferredoxin] + Na(+)(in) + NAD(+) + H(+) = 2 oxidized [2Fe-2S]-[ferredoxin] + Na(+)(out) + NADH
- RnfB, Na+-translocating ferredoxin:NAD+ oxidoreductase RNF, RnfB subunit (COG2878; EC 7.2.1.2): P0E69_RS10815 (WP_072933082.1, 191 aa)
  2 reduced [2Fe-2S]-[ferredoxin] + Na(+)(in) + NAD(+) + H(+) = 2 oxidized [2Fe-2S]-[ferredoxin] + Na(+)(out) + NADH
- RnfC, Na+-translocating ferredoxin:NAD+ oxidoreductase  RNF, RnfC subunit (COG4656; EC 7.2.1.2): P0E69_RS10820 (WP_304482142.1, 876 aa)
  2 reduced [2Fe-2S]-[ferredoxin] + Na(+)(in) + NAD(+) + H(+) = 2 oxidized [2Fe-2S]-[ferredoxin] + Na(+)(out) + NADH
- RnfD, Na+-translocating ferredoxin:NAD+ oxidoreductase  RNF, RnfD subunit (COG4658; EC 7.2.1.2): P0E69_RS10825 (WP_101828671.1, 350 aa)
  2 reduced [2Fe-2S]-[ferredoxin] + Na(+)(in) + NAD(+) + H(+) = 2 oxidized [2Fe-2S]-[ferredoxin] + Na(+)(out) + NADH
- RnfE, Na+-translocating ferredoxin:NAD+ oxidoreductase  RNF, RnfE subunit (COG4660; EC 7.2.1.2): P0E69_RS10835 (WP_072933074.1, 233 aa)
  2 reduced [2Fe-2S]-[ferredoxin] + Na(+)(in) + NAD(+) + H(+) = 2 oxidized [2Fe-2S]-[ferredoxin] + Na(+)(out) + NADH
- RnfG, Na+-translocating ferredoxin:NAD+ oxidoreductase RNF, RnfG subunit (COG4659; EC 7.2.1.2): P0E69_RS10830 (WP_072933076.1, 210 aa)
  2 reduced [2Fe-2S]-[ferredoxin] + Na(+)(in) + NAD(+) + H(+) = 2 oxidized [2Fe-2S]-[ferredoxin] + Na(+)(out) + NADH
